MapMan bin: Cell wall organisation > hemicellulose > arabinogalactan > biosynthesis > beta-1,3-arabinofuranosyltransferase (RAY)
Species: Schrenkiella parvula
Database: MapMan bin assignment (PLAZA 5.0)
Identifier: 21.2.5.1.4
Parent bin: Cell wall organisation > hemicellulose > arabinogalactan > biosynthesis

Genes assigned to this bin (1):
- Sp5g25790
